Tricarboxylic acid cycle in Pseudomonas silesiensis

Class: Carbohydrate metabolism. Proteins placed by automatic annotation (unreviewed entries).

Sub-pathway: succinate from succinyl-CoA (ligase route)
Step 1 of 1: succinate--CoA ligase (ADP-forming) (EC 6.2.1.5); succinate--CoA ligase (GDP-forming) (EC 6.2.1.4). Genes: sucC (PMA3_21225, A0A191YXQ7), sucD (PMA3_21220, A0A191YXR4)
  succinate + ATP + CoA = succinyl-CoA + ADP + phosphate [RHEA:17661]
  GTP + succinate + CoA = succinyl-CoA + GDP + phosphate [RHEA:22120]

Sub-pathway: fumarate from succinate (eukaryal route)
Step 1 of 1: succinate dehydrogenase (EC 1.3.5.1). Genes: sdhA (PMA3_21250, A0A191YXR2)
  a quinone + succinate = fumarate + a quinol [RHEA:40523]

Sub-pathway: (S)-malate from fumarate
Step 1 of 1: fumarate hydratase (EC 4.2.1.2). Genes: fumC (PMA3_06890, A0A191YPV3), aspA (PMA3_25125, A0A191YZG2)
  (S)-malate = fumarate + H2O [RHEA:12460]

Sub-pathway: oxaloacetate from (S)-malate (quinone route)
Step 1 of 1: malate dehydrogenase (quinone) (EC 1.1.5.4). Genes: mqo (PMA3_03865, A0A191YNN1), mqo (PMA3_17085, A0A191YVG5)
  (S)-malate + a quinone = a quinol + oxaloacetate [RHEA:46012]

Sub-pathway: isocitrate from oxaloacetate
Step 1 of 2: citrate synthase (unknown stereospecificity) (EC 2.3.3.16); citrate (Si)-synthase (EC 2.3.3.1). Genes: gltA (PMA3_21265, A0A191YXD7)
  oxaloacetate + acetyl-CoA + H2O = citrate + CoA + H(+) [RHEA:16845]
Step 1 of 2: citrate synthase (unknown stereospecificity) (EC 2.3.3.16); citrate (Si)-synthase (EC 2.3.3.1); 2-methylcitrate synthase (EC 2.3.3.5). Genes: PMA3_20480 (A0A191YXC5)
  oxaloacetate + acetyl-CoA + H2O = citrate + CoA + H(+) [RHEA:16845]
  propanoyl-CoA + oxaloacetate + H2O = (2S,3S)-2-methylcitrate + CoA + H(+) [RHEA:23780]
Step 2 of 2: aconitate hydratase (EC 4.2.1.3). Genes: PMA3_08540 (A0A191YQP9)
  citrate = D-threo-isocitrate [RHEA:10336]
Step 2 of 2: aconitate hydratase (EC 4.2.1.3); 2-methylisocitrate dehydratase (EC 4.2.1.99). Genes: PMA3_15500 (A0A191YUQ4)
  citrate = D-threo-isocitrate [RHEA:10336]
  (2S,3R)-3-hydroxybutane-1,2,3-tricarboxylate = 2-methyl-cis-aconitate + H2O [RHEA:17941]

Not placed at a step:
Other members. Genes: PMA3_21255 (A0A191YXD9)
